AMP biosynthesis via de novo pathway in Galbula dea

Class: Purine metabolism. Proteins placed by automatic annotation (unreviewed entries).

Sub-pathway: AMP from IMP
Step 1 of 2: adenylosuccinate synthase (EC 6.3.4.4). Genes: Adssl1a (GALDEA_R00813, A0A7K9SLB0), Adss (GALDEA_R02634, A0A7K9T8X3)
  IMP + L-aspartate + GTP = N(6)-(1,2-dicarboxyethyl)-AMP + GDP + phosphate + 2 H(+) [RHEA:15753]
Step 2 of 2: adenylosuccinate lyase (EC 4.3.2.2). Genes: Adsl (GALDEA_R14478, A0A7K9SQF8)
  (2S)-2-[5-amino-1-(5-phospho-beta-D-ribosyl)imidazole-4-carboxamido]succinate = 5-amino-1-(5-phospho-beta-D-ribosyl)imidazole-4-carboxamide + fumarate [RHEA:23920]
  N(6)-(1,2-dicarboxyethyl)-AMP = fumarate + AMP [RHEA:16853]
